Organism: Chenopodium quinoa
Source: MapMan bin assignment (PLAZA 5.0)

Zeaxanthin epoxidase (2):
AUR62001926 AUR62003884

Neoxanthin synthase (2):
- AUR62009000
- AUR62023302

Neoxanthin cofactor (1):
- AUR62005704

Neoxanthin cleavage protein (6):
AUR62002735, LOC110701845, LOC110686562, AUR62037951, AUR62030185, AUR62015113

Xanthoxin oxidase (2):
AUR62015962 LOC110729644

Xanthoxin oxidase molybdopterin sulfurase (2):
- LOC110698612 (molybdenum cofactor sulfurase-like)
- LOC110704929 (molybdenum cofactor sulfurase-like)

Aldehyde oxidase (3):
LOC110683528, LOC110688205, LOC110690238

MapMan bin: Phytohormone action > abscisic acid > biosynthesis
Identifier: 11.1.1
Parent bin: Phytohormone action > abscisic acid
Child terms with annotated genes: Phytohormone action > abscisic acid > biosynthesis > zeaxanthin epoxidase (ABA1) (2); Phytohormone action > abscisic acid > biosynthesis > neoxanthin synthase (ABA4) (2); Phytohormone action > abscisic acid > biosynthesis > neoxanthin biosynthesis cofactor (NXD1) (1); Phytohormone action > abscisic acid > biosynthesis > neoxanthin cleavage protein (6); Phytohormone action > abscisic acid > biosynthesis > xanthoxin oxidase (ABA2) (2); Phytohormone action > abscisic acid > biosynthesis > xanthoxin oxidase molybdopterin sulfurase (ABA3) (2); Phytohormone action > abscisic acid > biosynthesis > abscisic aldehyde oxidase (3)
